LPS lipid A biosynthesis in Rouxiella aceris

Class: Bacterial outer membrane biogenesis. Proteins placed by automatic annotation (unreviewed entries).

Member: UDP-N-acetylglucosamine diphosphorylase (EC 2.7.7.23); glucosamine-1-phosphate N-acetyltransferase (EC 2.3.1.157). Genes: glmU (GW590_15230, A0A848MKH1)
  N-acetyl-alpha-D-glucosamine 1-phosphate + UTP + H(+) = UDP-N-acetyl-alpha-D-glucosamine + diphosphate [RHEA:13509]
  alpha-D-glucosamine 1-phosphate + acetyl-CoA = N-acetyl-alpha-D-glucosamine 1-phosphate + CoA + H(+) [RHEA:13725]
